Organism: Carica papaya
Source: MapMan bin assignment (PLAZA 5.0)

DCL1-HYL1 biogenesis complex (4):
Cpa.g.c29936.3, Cpa.g.sc103.67, Cpa.g.sc13.78, Cpa.g.sc57.74

Association factor (1):
Cpa.g.sc97.43

Recruitment factor (2):
Cpa.g.sc30.44, Cpa.g.sc5.107

HYL1-interacting scaffold factor (2):
Cpa.g.sc131.32, Cpa.g.sc131.35

Nuclear export factor (1):
Cpa.g.sc117.32

Nuclease (1):
Cpa.g.sc55.98

Recruiting factor (2):
Cpa.g.sc44.130, Cpa.g.sc75.90

AGO1-regulatory protein (2):
Cpa.g.sc6.387, Cpa.g.sc62.44

Uridylation and cytidylation (2):
Cpa.g.sc18.161, Cpa.g.sc19.271

MapMan bin: RNA processing > mRNA silencing > miRNA pathway
Identifier: 16.9.2
Parent bin: RNA processing > mRNA silencing
Child terms with annotated genes: RNA processing > mRNA silencing > miRNA pathway > DCL1-HYL1 miRNA biogenesis complex (4); RNA processing > mRNA silencing > miRNA pathway > pri-miRNA-DCL1 association factor (DAWDLE) (1); RNA processing > mRNA silencing > miRNA pathway > pri-miRNA recruitment factor (STV1) (2); RNA processing > mRNA silencing > miRNA pathway > HYL1-interacting scaffold factor (CARP9) (2); RNA processing > mRNA silencing > miRNA pathway > miRNA nuclear export factor (HASTY) (1); RNA processing > mRNA silencing > miRNA pathway > miRNA nuclease (SDN1) (1); RNA processing > mRNA silencing > miRNA pathway > miRNA recruiting factor (AGO1/AGO10) (2); RNA processing > mRNA silencing > miRNA pathway > AGO1-regulatory protein (SQN) (2); RNA processing > mRNA silencing > miRNA pathway > miRNA uridylation and cytidylation (2)
